Organism: Aquilegia oxysepala
Source: MapMan bin assignment (PLAZA 5.0)

Genes assigned to this bin (5):
Aqoxy1G01904, Aqoxy2G04145, Aqoxy5G01480, Aqoxy6G02373, Aqoxy6G02408

MapMan bin: RNA biosynthesis > transcriptional regulation > C2C2 transcription factor superfamily > transcription factor (BBX-DBB)
Identifier: 15.5.1.1
Parent bin: RNA biosynthesis > transcriptional regulation > C2C2 transcription factor superfamily
